Organism: Sphingomicrobium lutaoense. Proteins placed by automatic annotation (unreviewed entries).

Member: 3-hydroxyisobutyrate dehydrogenase (EC 1.1.1.31). Genes: FHS50_000266 (A0A839Z0Q3)
  3-hydroxy-2-methylpropanoate + NAD(+) = 2-methyl-3-oxopropanoate + NADH + H(+) [RHEA:17681]

Pathway: L-valine degradation (amino-acid degradation) in Sphingomicrobium lutaoense.
